Pathway: Pentose and glucuronate interconversions - Pseudomonas brenneri
KEGG pathway pbre00040
Organism: Pseudomonas brenneri (Prokaryotes > Bacteria > other Gammaproteobacteria > Pseudomonas)
Derived from the reference map by orthology, which does not show that the pathway is active here.
Class: Metabolism > Carbohydrate metabolism

Reactions:
UDP-glucose <=> UDP-glucuronate. UDP-glucose + H2O + 2 NAD+ <=> UDP-glucuronate + 2 NADH + 2 H+ (R00286, EC 1.1.1.22). Catalysed by UDPglucose 6-dehydrogenase: QDY63_16055.
D-Xylulose <=> D-Xylulose 5-phosphate. ATP + D-Xylulose <=> ADP + D-Xylulose 5-phosphate (R01639, EC 2.7.1.17). Catalysed by xylulokinase: xylB (QDY63_15830).
D-Glucose 1-phosphate => UDP-glucose. UTP + D-Glucose 1-phosphate <=> Diphosphate + UDP-glucose (R00289, EC 2.7.7.9). Catalysed by UTP--glucose-1-phosphate uridylyltransferase: galU (QDY63_14560).
2,5-Dioxopentanoate => 2-Oxoglutarate. 2,5-Dioxopentanoate + NADP+ + H2O <=> 2-Oxoglutarate + NADPH + H+ (R00264, EC 1.2.1.26). Catalysed by 2,5-dioxopentanoate dehydrogenase: QDY63_18055, QDY63_21275.
2,5-Dioxopentanoate => 2-Oxoglutarate. 2,5-Dioxopentanoate + NAD+ + H2O <=> 2-Oxoglutarate + NADH + H+ (R11768, EC 1.2.1.-). Catalysed by alpha-ketoglutaric semialdehyde dehydrogenase: QDY63_24815.
D-Ribulose 5-phosphate <=> D-Xylulose 5-phosphate (R01529, EC 5.1.3.1). Catalysed by ribulose-phosphate 3-epimerase: rpe (QDY63_26955).
D-Ribulose <=> D-Ribulose 5-phosphate. ATP + D-Ribulose <=> ADP + D-Ribulose 5-phosphate (R01526, EC 2.7.1.16). Catalysed by ribulokinase: QDY63_11780.
D-Ribulose 1-phosphate <=> Glycerone phosphate + Glycolaldehyde (R12696, EC 4.1.2.17). Catalysed by L-fuculose-phosphate aldolase: QDY63_07865.
L-Ribulose <=> L-Ribulose 5-phosphate. ATP + L-Ribulose <=> ADP + L-Ribulose 5-phosphate (R02439, EC 2.7.1.16). Catalysed by ribulokinase: QDY63_11780.
